Glycerol degradation via glycerol kinase pathway in Dromas ardeola

Class: Polyol metabolism. Proteins placed by automatic annotation (unreviewed entries).

Other members. Genes: Gk_0 (DROARD_R12976, A0A7K5XLT3), Gk_1 (DROARD_R02274, A0A7K5XQ35)
